Glycine biosynthesis in Paraburkholderia xenovorans LB400

Class: Amino-acid biosynthesis. Proteins placed by automatic annotation (unreviewed entries).

Sub-pathway: glycine from L-serine
Step 1 of 1: glycine hydroxymethyltransferase (EC 2.1.2.1). Genes: glyA (Bxe_B1585, Q13NG0), glyA (Bxe_A3914, Q145A6)
  (6R)-5,10-methylene-5,6,7,8-tetrahydrofolate + glycine + H2O = (6S)-5,6,7,8-tetrahydrofolate + L-serine [RHEA:15481]
